Methionine Metabolism in Streptomyces wuyuanensis CGMCC 4 7042
Subsystem of EMBL GEMs Streptomyces wuyuanensis CGMCC 4 7042, a genome-scale metabolic model of Streptomyces wuyuanensis CGMCC 4 7042. It holds 19 reactions and 16 genes.
The model file names no subsystems; reactions are grouped by the subsystem or pathway that their identifiers have in BiGG, VMH, KEGG or MetaCyc, so a group may be only a fragment of its pathway.

1. Homoserine O trans acetylase, EC 2.3.1.31
   Acetyl-CoA + L-Homoserine <=> Coenzyme A + O Acetyl L homoserine  (cytosol)
   Genes: BLT82_RS29345

2. O acetylhomoserine  thiol  lyase, EC 2.5.1.49
   Hydrogen sulfide + O Acetyl L homoserine => Acetate + H+ + L-Homocysteine  (cytosol)

3. Adenosylhomocysteinase, EC 3.3.1.1
   S-Adenosyl-L-homocysteine + H2O <=> Adenosine + L-Homocysteine  (cytosol)
   Genes: ahcY

4. Cystathionine beta synthase, EC 4.2.1.22
   L-Homocysteine + L-Serine => L-Cystathionine + H2O  (cytosol)
   Genes: BLT82_RS17560

5. Cystathionine g lyase, EC 4.4.1.1
   L-Cystathionine + H2O => 2-Oxobutanoate + L-Cysteine + Ammonium  (cytosol)
   Genes: BLT82_RS13710 or BLT82_RS16795

6. O-succinylhomoserine lyase (L-cysteine), EC 2.5.1.48
   L-Cysteine + O-Succinyl-L-homoserine => L-Cystathionine + H+ + Succinate  (cytosol)
   Genes: BLT82_RS16795

7. Cystathionine b-lyase, EC 4.4.1.8
   L-Cystathionine + H2O => L-Homocysteine + Ammonium + Pyruvate  (cytosol)
   Genes: BLT82_RS11580

8. Homocysteine S-methyltransferase, EC 2.1.1.10
   S-Adenosyl-L-methionine + L-Homocysteine => S-Adenosyl-L-homocysteine + H+ + L-Methionine  (cytosol)
   Genes: mmuM or BLT82_RS32775

9. Cytosine 5 methyltransferase, EC 2.1.1.37
   S-Adenosyl-L-methionine + Cytosine <=> S-Adenosyl-L-homocysteine + H+ + 5-Methylcytosine  (cytosol)
   Genes: WP_093659564.1

10. Methionine adenosyltransferase, EC 2.5.1.6
   ATP + H2O + L-Methionine => S-Adenosyl-L-methionine + Phosphate + Diphosphate  (cytosol)
   Genes: metK

11. Methionine g lyase, EC 4.4.1.11
   H2O + L-Methionine => 2-Oxobutanoate + Ammonium + Methanethiol  (cytosol)
   Genes: BLT82_RS13710

12. Methionine oxidation (spontaneous)
   Hydrogen peroxide + L-Methionine => H2O + L-Methionine Sulfoxide  (cytosol)
   Genes: none (spontaneous)

13. L-methionine-S-oxide reductase, EC 1.8.4.14
   L-Methionine Sulfoxide + Reduced thioredoxin => H2O + L-Methionine + Oxidized thioredoxin  (cytosol)
   Genes: msrA or (msrA and WP_093652982.1) or (msrA and BLT82_RS09210) or (msrA and trxA) or (msrA and trxA)

14. Methionine oxidation 2 (spontaneous)
   Hydrogen peroxide + L-Methionine => H2O + L-methionine-R-sulfoxide  (cytosol)
   Genes: none (spontaneous)

15. L-methionine-R-sulfoxide reductase, EC 1.8.4.14
   L-methionine-R-sulfoxide + Reduced thioredoxin => H2O + L-Methionine + Oxidized thioredoxin  (cytosol)
   Genes: msrB

16. Methionine synthase, EC 2.1.1.13
   5-Methyltetrahydrofolate + L-Homocysteine => H+ + L-Methionine + 5,6,7,8-Tetrahydrofolate  (cytosol)
   Genes: WP_093657389.1

17. Homoserine O-succinyltransferase, EC 2.3.1.46
   L-Homoserine + Succinyl-CoA => Coenzyme A + O-Succinyl-L-homoserine  (cytosol)

18. O-succinylhomoserine lyase (H2S), EC 2.5.1.48
   Hydrogen sulfide + O-Succinyl-L-homoserine => H+ + L-Homocysteine + Succinate  (cytosol)
   Genes: BLT82_RS16795

19. O succinylhomoserine lyase  elimination   reversible, EC 4.2.99.9
   H2O + O-Succinyl-L-homoserine => 2-Oxobutanoate + H+ + Ammonium + Succinate  (cytosol)
   Genes: BLT82_RS16795